# Methane metabolism - Pseudomonas maumuensis
KEGG pathway pmam00680
Organism: Pseudomonas maumuensis (Prokaryotes > Bacteria > other Gammaproteobacteria > Pseudomonas)
Derived from the reference map by orthology, which does not show that the pathway is active here.
Class: Metabolism > Energy metabolism

Methane is metabolized principally by methanotrophs and methanogens in the global carbon cycle. Methanotrophs consume methane as the only source of carbon, while methanogens produce methane as a metabolic byproduct. Methylotrophs, which are microorganisms that can obtain energy for growth by oxidizing one-carbon compounds, such as methanol and methane, are situated between methanotrophs and methanogens. Methanogens can obtain energy for growth by converting a limited number of substrates to methane under anaerobic conditions. Three types of methanogenic pathways are known: CO2 to methane, methanol to methane, and acetate to methane. Methanogens use 2-mercaptoethanesulfonate (CoM; coenzyme M) as the terminal methyl carrier in methanogenesis and have four enzymes for CoM biosynthesis. Coenzyme B-Coenzyme M heterodisulfide reductase (Hdr), requiring for the final reaction steps of methanogenic pathway, is divided into two types: cytoplasmic HdrABC in most methanogens and membrane-bound HdrED in Methanosarcina species. In methanotrophs and methyltrophs methane is oxidized to form formaldehyde, which is at the diverging point for further oxidation to CO2 for energy source and assimilation for biosynthesis. There are three pathways that convert formaldehyde to C2 or C3 compounds: serine pathway, ribulose monophosphate pathway, and xylulose monophosphate pathway. The first two pathways are found in prokaryotes and the third is found in yeast. As a special case of methylotrophs, various amines can be used as carbon sources in trimethylamine metabolism.

Serine biosynthesis, glycerate-3P => serine (module M00020, complete in this genome):
1. 3-Phospho-D-glycerate => 3-Phosphonooxypyruvate. 3-Phospho-D-glycerate + NAD+ <=> 3-Phosphonooxypyruvate + NADH + H+ (R01513, EC 1.1.1.95). Catalysed by D-3-phosphoglycerate dehydrogenase / 2-oxoglutarate reductase: serA (KSS90_01315).
2. 3-Phosphonooxypyruvate => O-Phospho-L-serine. O-Phospho-L-serine + 2-Oxoglutarate <=> 3-Phosphonooxypyruvate + L-Glutamate (R04173, EC 2.6.1.52). Catalysed by phosphoserine aminotransferase: serC (KSS90_19160).
3. O-Phospho-L-serine => L-Serine. O-Phospho-L-serine + H2O <=> L-Serine + Orthophosphate (R00582, EC 3.1.3.3). Catalysed by phosphoserine phosphatase: serB (KSS90_22910).

Formaldehyde assimilation, serine pathway (module M00346, partly present):
1. Glycine => L-Serine. 5,10-Methylenetetrahydrofolate + Glycine + H2O <=> Tetrahydrofolate + L-Serine (R00945, EC 2.1.2.1). Catalysed by glycine hydroxymethyltransferase: KSS90_01750, KSS90_04050.
2. L-Serine => Hydroxypyruvate. Reaction R00588. No gene is listed for this step.
3. Hydroxypyruvate => D-Glycerate. D-Glycerate + NAD+ <=> Hydroxypyruvate + NADH + H+ (R01388, EC 1.1.1.29). Catalysed by glycerate dehydrogenase: KSS90_04570.
4. D-Glycerate => 2-Phospho-D-glycerate. D-Glycerate + ATP <=> 2-Phospho-D-glycerate + ADP (R08572, EC 2.7.1.165). Catalysed by glycerate 2-kinase: KSS90_08290.
5. 2-Phospho-D-glycerate <=> Phosphoenolpyruvate. 2-Phospho-D-glycerate <=> Phosphoenolpyruvate + H2O (R00658, EC 4.2.1.11). Catalysed by enolase 1/2/3: eno (KSS90_06130).
6. Phosphoenolpyruvate => Oxaloacetate. Orthophosphate + Oxaloacetate <=> H2O + Phosphoenolpyruvate + CO2 (R00345, EC 4.1.1.31). Catalysed by phosphoenolpyruvate carboxylase: ppc (KSS90_06205).
7. Oxaloacetate => (S)-Malate. Reaction R00342. No gene is listed for this step.
8. (S)-Malate => L-Malyl-CoA. Reaction R01256. No gene is listed for this step.
9. L-Malyl-CoA => Glyoxylate. Reaction R00473. No gene is listed for this step.
10. Glyoxylate => Glycine. Reaction R00588. No gene is listed for this step.

Formaldehyde assimilation, xylulose monophosphate pathway (module M00344, partly present):
1. Formaldehyde => Glycerone. Reaction R01440. No gene is listed for this step.
2. Glycerone => Glycerone phosphate. Reaction R01011. No gene is listed for this step.
3. Glycerone phosphate <=> D-Fructose 1,6-bisphosphate. D-Fructose 1,6-bisphosphate <=> Glycerone phosphate + D-Glyceraldehyde 3-phosphate (R01068, EC 4.1.2.13). Catalysed by fructose-bisphosphate aldolase, class II: fba (KSS90_23150).
4. D-Fructose 1,6-bisphosphate => D-Fructose 6-phosphate. D-Fructose 1,6-bisphosphate + H2O <=> D-Fructose 6-phosphate + Orthophosphate (R00762, EC 3.1.3.11). Catalysed by fructose-1,6-bisphosphatase I: KSS90_23575.

Further reactions:
* Acetyl phosphate <=> Acetyl-CoA. Acetyl-CoA + Orthophosphate <=> CoA + Acetyl phosphate (R00230, EC 2.3.1.8). Catalysed by phosphate acetyltransferase: pta (KSS90_04615).
* Acetate <=> Acetyl-CoA. ATP + Acetate + CoA <=> AMP + Diphosphate + Acetyl-CoA (R00235, EC 6.2.1.1). Catalysed by acetyl-CoA synthetase: KSS90_17210, acs (KSS90_07585), acs (KSS90_22240).
* L-Serine => 5,10-Methylenetetrahydromethanopterin. L-Serine + 5,6,7,8-Tetrahydromethanopterin <=> 5,10-Methylenetetrahydromethanopterin + Glycine + H2O (R09099, EC 2.1.2.1). Catalysed by glycine hydroxymethyltransferase: KSS90_01750, KSS90_04050.
* 2-Phospho-D-glycerate <=> 3-Phospho-D-glycerate (R01518, EC 5.4.2.12). Catalysed by 2,3-bisphosphoglycerate-independent phosphoglycerate mutase: gpmI (KSS90_23650).
* Formate => CO2. Formate + NAD+ <=> H+ + CO2 + NADH (R00519, EC 1.17.1.9). Catalysed by formate dehydrogenase major subunit: fdnG (KSS90_02655), fdhF (KSS90_08995); formate dehydrogenase iron-sulfur subunit: fdxH (KSS90_02660), KSS90_08990; formate dehydrogenase subunit delta: KSS90_09000; formate dehydrogenase subunit gamma: KSS90_02665, KSS90_08985.
* Pyruvate => Phosphoenolpyruvate. ATP + Pyruvate + H2O <=> AMP + Phosphoenolpyruvate + Orthophosphate (R00199, EC 2.7.9.2). Catalysed by pyruvate, water dikinase: ppsA (KSS90_17945).
* Methylamine => Formaldehyde. Methylamine + H2O + 2 Amicyanin <=> Formaldehyde + Ammonia + 2 Reduced amicyanin + 2 H+ (R00606, EC 1.4.9.1). Catalysed by quinohemoprotein amine dehydrogenase: peaA (KSS90_11360).
* Formaldehyde => Formate. Formaldehyde + NAD+ + H2O <=> Formate + NADH + H+ (R00604, EC 1.2.1.46). Catalysed by glutathione-independent formaldehyde dehydrogenase: fdhA (KSS90_01780).
* S-(Hydroxymethyl)glutathione => S-Formylglutathione. S-(Hydroxymethyl)glutathione + NAD+ <=> S-Formylglutathione + NADH + H+ (R06983, EC 1.1.1.284). Catalysed by S-(hydroxymethyl)glutathione dehydrogenase / alcohol dehydrogenase: KSS90_06150.
* S-Formylglutathione => Formate. S-Formylglutathione + H2O <=> Formate + Glutathione (R00527, EC 3.1.2.12). Catalysed by S-formylglutathione hydrolase: fghA (KSS90_06155).

Modules complete in this genome:
* Serine biosynthesis, glycerate-3P => serine (M00020)
